3-deoxy-D-manno-octulosonate biosynthesis in Asticcacaulis benevestitus DSM 16100 = ATCC BAA-896

Class: Carbohydrate biosynthesis. Proteins placed by automatic annotation (unreviewed entries).

Sub-pathway: 3-deoxy-D-manno-octulosonate from D-ribulose 5-phosphate
Step 2 of 3: 3-deoxy-8-phosphooctulonate synthase (EC 2.5.1.55). Genes: kdsA (ABENE_14505, V4PUF9)
  D-arabinose 5-phosphate + phosphoenolpyruvate + H2O = 3-deoxy-alpha-D-manno-2-octulosonate-8-phosphate + phosphate [RHEA:14053]
